MapMan bin: Lipid metabolism > lipid degradation > triacylglycerol lipase activities > diacyl-/triacylglycerol lipase activities > lipase (Patatin/SDP)
Species: Olea europaea
Database: MapMan bin assignment (PLAZA 5.0)
Identifier: 5.7.1.2.1
Parent bin: Lipid metabolism > lipid degradation > triacylglycerol lipase activities > diacyl-/triacylglycerol lipase activities

Genes assigned to this bin (1):
- Oeu034683.1
